Organism: Vreelandella subterranea. Proteins placed by automatic annotation (unreviewed entries).

Sub-pathway: KDO(2)-lipid A from CMP-3-deoxy-D-manno-octulosonate and lipid IV(A)
Step 3 of 4: Kdo2-lipid IVA acyltransferase (EC 2.3.1.241). Genes: lpxL (SAMN04487958_10373, A0A1H9S838)
  an alpha-Kdo-(2->4)-alpha-Kdo-(2->6)-lipid IVA + a fatty acyl-[ACP] = an alpha-Kdo-(2->4)-alpha-Kdo-(2->6)-(acyl)-lipid IVA + holo-[ACP] [RHEA:69396]

Not placed at a step:
Other members. Genes: acpP (SAMN04487958_10273, A0A1H9QSR6)

Pathway: KDO(2)-lipid A biosynthesis (glycolipid biosynthesis) in Vreelandella subterranea.
